MapMan bin: RNA processing > RNA 3'-end processing > snRNA maturation > DSP snRNA processing complex
Species: Gossypium hirsutum
Database: MapMan bin assignment (PLAZA 5.0)
Identifier: 16.3.2.1
Parent bin: RNA processing > RNA 3'-end processing > snRNA maturation
Child terms with annotated genes: RNA processing > RNA 3'-end processing > snRNA maturation > DSP snRNA processing complex > component DSP1 (2); RNA processing > RNA 3'-end processing > snRNA maturation > DSP snRNA processing complex > component DSP2 (2); RNA processing > RNA 3'-end processing > snRNA maturation > DSP snRNA processing complex > component DSP3/SIEL (2); RNA processing > RNA 3'-end processing > snRNA maturation > DSP snRNA processing complex > component DSP4 (3); RNA processing > RNA 3'-end processing > snRNA maturation > DSP snRNA processing complex > nuclease component CPSF73-I (2)

RNA processing > RNA 3'-end processing > snRNA maturation > DSP snRNA processing complex > component DSP1 (2):
- Gohir.A12G049000
- Gohir.D12G047700

RNA processing > RNA 3'-end processing > snRNA maturation > DSP snRNA processing complex > component DSP2 (2):
Gohir.A05G071600 Gohir.D05G074500

RNA processing > RNA 3'-end processing > snRNA maturation > DSP snRNA processing complex > component DSP3/SIEL (2):
Gohir.D04G135400, Gohir.A04G095500

RNA processing > RNA 3'-end processing > snRNA maturation > DSP snRNA processing complex > component DSP4 (3):
- Gohir.A06G175900
- Gohir.A06G175902
- Gohir.D06G185500

RNA processing > RNA 3'-end processing > snRNA maturation > DSP snRNA processing complex > nuclease component CPSF73-I (2):
- Gohir.A13G036300
- Gohir.D13G034600
